Endogenous sterols

Organism: Mus musculus
Source: Reactome R-MMU-211976; GO: sterol metabolic process (GO:0016125)

Inferred computationally, by protein orthology, from the curated human pathway; names of forms and residue numbers follow that pathway's proteins.

References, PMID: 16872679, 16584116, 15102545

Part of: Cytochrome P450 - arranged by substrate type
Child pathways:
- Sterols are 12-hydroxylated by CYP8B1

Steps, following the curated links (steps without a link are placed after those that make their inputs):

(1) CYP21A2 21-hydroxylates PROG
Inputs: NADPH + H+ + O2 + P4
Outputs: 11DCORST + H2O + NADP+
Location: cytosol
Enzyme or catalyst: CYP21A2 (Cyp21a1) [endoplasmic reticulum membrane], progesterone 21-hydroxylase activity
Where:
  P4 = progesterone
  11DCORST = 11-deoxycorticosterone
References, PMID: 3487786, 3038528
Follows, from another pathway: Pregn-5-ene-3,20-dione isomerizes to progesterone (in Mineralocorticoid biosynthesis)

(2) CYP11B2 oxidises 11DCORST to CORST
Inputs: 2 H+ + 11DCORST + 2 NADPH + O2
Outputs: 2 NADP+ + H2O + CORST
Location: mitochondrial matrix
Enzyme or catalyst: Cyp11b2 [mitochondrial inner membrane], steroid 11-beta-monooxygenase activity (EC 1.14.15.4)
Where:
  CORST = corticosterone
References, PMID: 2592361, 1741400
Next: step 3

(3) CYP11B2 18-hydroxylates CORST to 18HCORST
Inputs: 2 H+ + 2 NADPH + CORST + O2
Outputs: 2 NADP+ + H2O + 18HCORST
Location: mitochondrial matrix
Enzyme or catalyst: Cyp11b2 [mitochondrial inner membrane], steroid hydroxylase activity
Where:
  18HCORST = 18-hydroxycorticosterone
References, PMID: 2256920, 2592361
Next: step 4

(4) CYP11B2 oxidises 18HCORST to ALDO
Inputs: 2 H+ + 2 NADPH + 18HCORST + O2
Outputs: ALDO + 2 NADP+ + 2 H2O
Location: mitochondrial matrix
Enzyme or catalyst: Cyp11b2 [mitochondrial inner membrane], steroid hydroxylase activity
Where:
  ALDO = aldosterone
References, PMID: 2256920, 2592361

(5) CYP46A1 24-hydroxylates CHOL
Inputs: NADPH [cytosol] + H+ [cytosol] + CHOL [endoplasmic reticulum membrane] + O2 [cytosol]
Outputs: H2O [cytosol] + 24OH-CHOL [endoplasmic reticulum membrane] + NADP+ [cytosol]
Enzyme or catalyst: Cyp46a1 [endoplasmic reticulum membrane], cholesterol 24-hydroxylase activity (EC 1.14.14.25)
Where:
  CHOL = cholesterol
  24OH-CHOL = (24S)-24-hydroxycholesterol
References, PMID: 14640697, 11969205, 10377398

(6) CYP39A1 7-hydroxylates 24OH-CHOL
Inputs: NADPH [cytosol] + H+ [cytosol] + O2 [cytosol] + 24OH-CHOL [endoplasmic reticulum membrane]
Outputs: CHOL7a,24(S)DIOL [endoplasmic reticulum membrane] + H2O [cytosol] + NADP+ [cytosol]
Enzyme or catalyst: Cyp39a1 [endoplasmic reticulum membrane], oxysterol 7-alpha-hydroxylase activity
Where:
  CHOL7a,24(S)DIOL = (24S)-7alpha,24-dihydroxycholesterol
References, PMID: 10748047
Leads on, in another pathway, to: Cholest-5-ene-3beta,7alpha,24(S)-triol + NAD+ => 4-cholesten-7alpha,24(S)-diol-3-one + NADH + H+ (in Synthesis of bile acids and bile salts via 24-hydroxycholesterol)

(7) CYP1B1 4-hydroxylates EST17b
Inputs: H+ + NADPH + O2 + EST17b
Outputs: H2O + 4OH-EST17b + NADP+
Location: cytosol
Enzyme or catalyst: CYP1B1 [endoplasmic reticulum membrane], oxidoreductase activity, acting on paired donors, with incorporation or reduction of molecular oxygen, NAD(P)H as one donor, and incorporation of one atom of oxygen (EC 1.14.13)
Activators (+): AHR:TCDD:ARNT [nucleoplasm]
Inhibitors (-): AHRR:ARNT [nucleoplasm]
Where:
  EST17b = 17beta-estradiol
  4OH-EST17b = 4-hydroxy-17beta-estradiol
  AHR:TCDD:ARNT = complex of AHR:TCDD, ARNT, ARNT2
  AHR:TCDD = complex of TCDD, AHR
  TCDD = 2,3,7,8-tetrachlorodibenzodioxine
  ARNT, ARNT2 = any of ARNT, ARNT2
  AHRR:ARNT = complex of AHRR, ARNT, ARNT2
References, PMID: 11555828

(8) CYP7A1 7-hydroxylates CHOL
Inputs: NADPH [cytosol] + H+ [cytosol] + CHOL [endoplasmic reticulum membrane] + O2 [cytosol]
Outputs: H2O [cytosol] + 7alpha-hydroxycholesterol [endoplasmic reticulum membrane] + NADP+ [cytosol]
Enzyme or catalyst: Cytochrome P450 (CYP7A1 based) [endoplasmic reticulum membrane], cholesterol 7-alpha-monooxygenase activity (EC 1.14.14.23)
Inhibitors (-): NCOA1,2:RXRA:NR1H4:DCA,CDCA,LCHA [nucleoplasm]
Where:
  Cytochrome P450 (CYP7A1 based) = any of CYP7A1, CYP7B1
  NCOA1,2:RXRA:NR1H4:DCA,CDCA,LCHA = complex of NCOA2, RXRA, NR1H4:DCA,CDCA,LCHA, NCOA1
  NR1H4:DCA,CDCA,LCHA = complex of DCA,CDCA,LCHA, NR1H4
  DCA,CDCA,LCHA = any of DCA, CDCA, LCHA
  DCA = deoxycholate
  CDCA = chenodeoxycholate
  LCHA = lithocholate
References, PMID: 2384150, 12093894, 12543708
Follows, from another pathway: FXR binds bile acids (in Recycling of bile acids and salts)
Leads on, in another pathway, to: 7alpha-hydroxycholesterol is oxidized and isomerized to 4-cholesten-7alpha-ol-3-one (in Synthesis of bile acids and bile salts via 7alpha-hydroxycholesterol)

(9) CYP11A1 cleaves 20a,22b-DHCHOL
Inputs: 2 H+ [mitochondrial matrix] + 2 CYP11A1:FDXR:FDX1,FDX1L (red.) [mitochondrial matrix] + 2 NADPH [mitochondrial matrix] + 20a,22b-DHCHOL [mitochondrial inner membrane] + O2 [mitochondrial matrix]
Outputs: ISCAL [mitochondrial matrix] + 2 CYP11A1:FDXR:FDX1,FDX1L (ox.) [mitochondrial matrix] + 2 NADP+ [mitochondrial matrix] + 2 H2O [mitochondrial matrix] + PREG [mitochondrial matrix]
Enzyme or catalyst: CYP11A1:FDXR:FDX1,FDX1L (red.) [mitochondrial matrix], cholesterol monooxygenase (side-chain-cleaving) activity (active unit: Cyp11a1) (EC 1.14.15.6)
Where:
  CYP11A1:FDXR:FDX1,FDX1L (red.) = complex of FDXR, Cyp11a1, Reduced Ferredoxin
  Reduced Ferredoxin = any of FDX1 (red.), FDX2 (reduced)
  FDX1 (red.) = complex of FDX1, (2Fe-2S)(1+)
  (2Fe-2S)(1+) = di-mu-sulfido-diiron(1+)
  FDX2 (reduced) = complex of FDX2, (2Fe-2S)(1+)
  20a,22b-DHCHOL = (20R,22R)-20,22-dihydroxycholesterol
  ISCAL = 4-methylpentanal
  CYP11A1:FDXR:FDX1,FDX1L (ox.) = complex of FDXR, Oxidized Ferredoxin, Cyp11a1
  Oxidized Ferredoxin = any of FDX1 (ox.), FDX2 (oxidized)
  FDX1 (ox.) = complex of FDX1, (2Fe-2S)2+
  (2Fe-2S)2+ = di-mu-sulfido-diiron(2+)
  FDX2 (oxidized) = complex of FDX2, (2Fe-2S)2+
  PREG = pregnenolone
References, PMID: 21636783, 3024157, 9578606
Follows, from another pathway: Oxidation of 22beta-hydroxycholesterol to 20alpha,22beta-hydroxycholesterol (in Pregnenolone biosynthesis)

(10) CYP4V2 omega-hydroxylates DHA to HDoHE
Inputs: DHA [endoplasmic reticulum membrane] + H+ [cytosol] + NADPH [cytosol] + O2 [cytosol]
Outputs: H2O [cytosol] + HDoHE [endoplasmic reticulum membrane] + NADP+ [cytosol]
Enzyme or catalyst: CYP4V2 (Cyp4v3) [endoplasmic reticulum membrane], oxidoreductase activity, acting on paired donors, with incorporation or reduction of molecular oxygen, NAD(P)H as one donor, and incorporation of one atom of oxygen (EC 1.14.13)
Where:
  DHA = (4Z,7Z,10Z,13Z,16Z,19Z)-docosahexaenoate
  HDoHE = (4Z,7Z,10Z,13Z,16Z,19Z)-22-hydroxydocosahexaenoate
References, PMID: 19661213, 22772592, 15042513

(11) CYP27A1 27-hydroxylates CHOL
Inputs: H+ + NADPH + O2 + CHOL
Outputs: 27OH-CHOL + NADP+ + H2O
Location: mitochondrial matrix
Enzyme or catalyst: Cyp27a1, steroid hydroxylase activity
Where:
  27OH-CHOL = 26-hydroxycholesterol
References, PMID: 1708392, 10428977

(12) CYP7B1 7-hydroxylates 25OH-CHOL
Inputs: NADPH + H+ + O2 + 25OH-CHOL
Outputs: H2O + CHOL3b,7a,25TRIOL + NADP+
Location: cytosol
Enzyme or catalyst: Cytochrome P450 (CYP7B1 based) [endoplasmic reticulum membrane], oxysterol 7-alpha-hydroxylase activity
Inhibitors (-): NCOA1,2:RXRA:NR1H4:DCA,CDCA,LCHA [nucleoplasm]
Where:
  25OH-CHOL = 25-hydroxycholesterol
  CHOL3b,7a,25TRIOL = 7alpha,25-dihydroxycholesterol
  Cytochrome P450 (CYP7B1 based) = any of CYP7B1, CYP7A1
References, PMID: 10588945
Follows, from another pathway: FXR binds bile acids (in Recycling of bile acids and salts)

(13) CYP19A1 hydroxylates ANDST to E1
Inputs: 3 NADPH + 4 H+ + 3 O2 + ANDST
Outputs: 4 H+ + E1 + 4 H2O + HCOOH + 3 NADP+
Location: cytosol
Enzyme or catalyst: Cyp19a1 [endoplasmic reticulum membrane], steroid hydroxylase activity
Where:
  ANDST = androst-4-ene-3,17-dione
  E1 = estrone
  HCOOH = formate
References, PMID: 2171939, 8076586
Follows, from another pathway: DHA isomerizes to 4-Androstene3,17-dione (in Androgen biosynthesis); CYP17A1 cleaves 17aHPROG to ANDST (in Androgen biosynthesis)
Leads on, in another pathway, to: HSD17B1 hydrogenates E1 to EST17b (in Estrogen biosynthesis)

(14) CYP51A1 demethylates LAN
Inputs: LAN [endoplasmic reticulum membrane] + 3 H+ [cytosol] + 3 NADPH [cytosol] + 3 O2 [cytosol]
Outputs: 4 H2O [cytosol] + 4,4DMCHtOL [endoplasmic reticulum membrane] + HCOOH [cytosol] + 3 NADP+ [cytosol]
Enzyme or catalyst: CYP51A1 (Cyp51) [endoplasmic reticulum membrane], oxidoreductase activity, acting on paired donors, with incorporation or reduction of molecular oxygen, reduced flavin or flavoprotein as one donor, and incorporation of one atom of oxygen (EC 1.14.14.1)
Where:
  LAN = lanosterol
  4,4DMCHtOL = 4,4-dimethyl-5alpha-cholesta-8,14,24-trien-3beta-ol
References, PMID: 8619637, 3771545, 2007571, 20149798, 11969204
Follows, from another pathway: (S)-2,3-epoxysqualene => lanosterol (in Lanosterol biosynthesis)
Leads on, in another pathway, to: 4,4-dimethylcholesta-8(9),14,24-trien-3beta-ol is reduced to 4,4-dimethylcholesta-8(9),24-dien-3beta-ol [LBR] (in Cholesterol biosynthesis via desmosterol (Bloch pathway)); 4,4-dimethylcholesta-8(9),24-dien-3beta-ol is oxidized to 4-methyl,4-carboxycholesta-8(9),24-dien-3beta-ol (in Cholesterol biosynthesis via desmosterol (Bloch pathway)); 4,4-dimethylcholesta-8(9),14,24-trien-3beta-ol is reduced to 4,4-dimethylcholesta-8(9),24-dien-3beta-ol [TM7SF2] (in Cholesterol biosynthesis via desmosterol (Bloch pathway))

(15) CYP11B1 oxidises 11DCORT
Inputs: 2 H+ + 11DCORT + 2 NADPH + O2
Outputs: 2 NADP+ + H2O + CORT
Location: mitochondrial matrix
Enzyme or catalyst: Cytochrome P450 (CYP11B1 based) [mitochondrial inner membrane], steroid 11-beta-monooxygenase activity (EC 1.14.15.4)
Activators (+): POMC(138-176) [cytosol]
Where:
  11DCORT = 11-deoxycortisol
  CORT = cortisol
  Cytochrome P450 (CYP11B1 based) = any of Homologues of CYP11B1, Cyp11b2
  Homologues of CYP11B1 = any of Cyp11b2, Cyp11b1
References, PMID: 2592361, 1741400, 9536209

Genes (sub-pathways included) (26): Ahr, Ahrr, Arnt, Arnt2, Cyp11a1, Cyp11b1, Cyp11b2, Cyp19a1, Cyp1b1, Cyp21a1, Cyp27a1, Cyp39a1, Cyp46a1, Cyp4v3, Cyp51, Cyp7a1, Cyp7b1, Cyp8b1, Fdx1, Fdx2, Fdxr, Ncoa1, Ncoa2, Nr1h4, Pomc, Rxra